Smooth Muscle Contraction

Organism: Canis familiaris
Source: Reactome R-CFA-445355; GO: muscle contraction (GO:0006936)

Inferred computationally, by protein orthology, from the curated human pathway; names of forms and residue numbers follow that pathway's proteins.

PMID: 10679361, 18596210, 14627618

Part of: Muscle contraction

Steps, following the curated links (steps without a link are placed after those that make their inputs):

Reaction 1: MYLK (MLCK) Active Calmodulin Binding
Reaction: MYLK(1-1914) + CALM1:4xCa2+ => MYLK:Ca2+:CALM1
Compartment: cytosol
Inhibited by: p-S,T-PAK1,2
Where:
  CALM1:4xCa2+ = complex of 4 Ca2+, A0A8I3PNY6
  MYLK:Ca2+:CALM1 = complex of MYLK(1-1914), CALM1:4xCa2+
  p-S,T-PAK1,2 = any of p-S141,T402-PAK2, phospho-PAK1
  p-S141,T402-PAK2: with O-phospho-L-serine at 141, O-phospho-L-threonine at 402
  phospho-PAK1: with O-phospho-L-serine at 144, O-phospho-L-threonine at 423
PMID: 14627618, 156362
Leads to: step 2

Reaction 2: Phosphorylation of Smooth Muscle Myosin Light Chains
Reaction: Smooth Muscle Myosin Light Chain + ATP => Phosphorylated Smooth Muscle Myosin Light Chain + ADP
Compartment: cytosol
Catalysed by: MYLK:Ca2+:CALM1, myosin light chain kinase activity (EC 2.7.11.18)
Activated by: CALM1:4xCa2+
Inhibited by: cGMP
Where:
  Smooth Muscle Myosin Light Chain = any of MYL12B(1-172), MYL6B, Homologues of MYL9, MYL10, MYL12A, MYL5, MYL7, MYL11
  Homologues of MYL9 = any of MYL9, MYL12B(2-172)
  Phosphorylated Smooth Muscle Myosin Light Chain = any of phospho-MYL6B (MYL6), phospho-MYL12B(1-172) {O-phospho-L-serine at 20, O-phospho-L-threonine at 19}, Homologues of p-S20-MYL9, phospho-MYL10, phospho-MYL11, phospho-LOC607207 (MYL12A), p-S21-MYL5, p-S23-MYL7
  phospho-MYL6B (MYL6): with O-phospho-L-serine at 20
  Homologues of p-S20-MYL9 = any of p-S20-MYL9, phospho-MYL12B(2-172) {O-phospho-L-serine at 20}
  p-S20-MYL9: with O-phospho-L-serine at 20
  phospho-MYL10: with O-phospho-L-serine, O-phospho-L-threonine
  phospho-MYL11: with O-phospho-L-serine at 16
  phospho-LOC607207 (MYL12A): with O-phospho-L-serine at 19
  p-S21-MYL5: with O-phospho-L-serine at 21
  p-S23-MYL7: with O-phospho-L-serine at 23
  cGMP = 3',5'-cyclic GMP(1-)
PMID: 2764880, 2526655, 3780718
Leads to: step 4

Reaction 3: Calcium Binds Caldesmon
Reaction: Ca2+ [cytosol] + Inactive Myosin Actin Contractile Complex [plasma membrane] => Calcium Bound Myosin Actin Complex [plasma membrane]
Where:
  Inactive Myosin Actin Contractile Complex = complex of F-actin (ACTA2,ACTG2:ATP), Tropomyosin, 4 Phosphorylated Smooth Muscle Myosin Light Chain, CALD1, LMOD1, 2 MYH11, integrin:cytoskeletal adhesion complex
  Tropomyosin = any of TPM1, TPM3
  integrin:cytoskeletal adhesion complex = complex of ITGB5, ITGA1 (PELO), SORBS3, PXN, VCL(1-1134), SORBS1, 2 TLN1
  Calcium Bound Myosin Actin Complex = complex of F-actin (ACTA2,ACTG2:ATP), Tropomyosin, LMOD1, 4 Phosphorylated Smooth Muscle Myosin Light Chain, 2 MYH11, integrin:cytoskeletal adhesion complex, Caldesmon:Calcium Complex
  Caldesmon:Calcium Complex = complex of Ca2+, CALD1
PMID: 1930128, 11457814
Leads to: step 4

Reaction 4: Release Of ADP From Myosin
Reaction: ADP:Calcium Bound Myosin Actin Complex [plasma membrane] => Calcium Bound Myosin Actin Complex [plasma membrane] + 2 ADP [cytosol]
Where:
  ADP:Calcium Bound Myosin Actin Complex = complex of p-S759, S789 CALD1:Calcium Complex, F-actin (ACTA2,ACTG2:ATP), Tropomyosin, ADP Bound Smooth Muscle Myosin Complex, LMOD1, integrin:cytoskeletal adhesion complex
  p-S759, S789 CALD1:Calcium Complex = complex of Ca2+, phospho-CALD1
  phospho-CALD1: with O-phospho-L-serine at 759, O-phospho-L-serine at 789
  ADP Bound Smooth Muscle Myosin Complex = complex of 4 Phosphorylated Smooth Muscle Myosin Light Chain, 2 MYH11, 2 ADP
PMID: 2526655, 3780718
Leads to: step 5

Reaction 5: Myosin Binds ATP
Reaction: p-S CALD1-Calcium Bound Myosin Actin Complex [plasma membrane] + 2 ATP [cytosol] => ATP:Calcium Bound Myosin Actin Complex [plasma membrane]
Where:
  p-S CALD1-Calcium Bound Myosin Actin Complex = complex of p-S759, S789 CALD1:Calcium Complex, F-actin (ACTA2,ACTG2:ATP), Tropomyosin, LMOD1, 4 Phosphorylated Smooth Muscle Myosin Light Chain, 2 MYH11, integrin:cytoskeletal adhesion complex
  ATP:Calcium Bound Myosin Actin Complex = complex of p-S759, S789 CALD1:Calcium Complex, F-actin (ACTA2,ACTG2:ATP), ATP Bound Smooth Muscle Myosin Complex, Tropomyosin, LMOD1, integrin:cytoskeletal adhesion complex
  ATP Bound Smooth Muscle Myosin Complex = complex of 2 ATP, 4 Phosphorylated Smooth Muscle Myosin Light Chain, 2 MYH11
PMID: 2764880, 2526655, 3780718
Leads to: step 6

Reaction 6: ATP Hydrolysis By Myosin
Reaction: ATP:Calcium Bound Myosin Actin Complex [plasma membrane] => 2 Pi [cytosol] + ADP:Calcium Bound Myosin Actin Complex [plasma membrane]
Catalysed by: ATP Bound Smooth Muscle Myosin Complex [cytosol], myosin phosphatase activity (EC 3.1.3.16)
PMID: 2526655, 3780718
Leads to: step 4

Reaction 7: sGC stimulators bind sGC:NO
Reaction: Guanylate cyclase:NO + sGC stimulators => NO:sGC:sGC stimulators
Compartment: cytosol
Where:
  Guanylate cyclase:NO = complex of Guanylate cyclase, soluble, NO
  Guanylate cyclase, soluble = complex of Guanylate cyclase soluble subunit alpha, A0A8I3PI79, 2 Mg2+
  Guanylate cyclase soluble subunit alpha = any of GUCY1A2, GUCY1A1
  NO = nitric oxide
  sGC stimulators = any of BAY412272, ataciguat, IW-1973, Adempas, vericiguat, YC-1
  BAY412272 = BAY412272 [Guide to Pharmacology:5146]
  ataciguat = ataciguat [Guide to Pharmacology:5141]
  IW-1973 = praliciguat [Guide to Pharmacology:9900]
  Adempas = riociguat [Guide to Pharmacology:5257]
  vericiguat = vericiguat [Guide to Pharmacology:10010]
  YC-1 = YC-1 [Guide to Pharmacology:5291]
  NO:sGC:sGC stimulators = complex of Guanylate cyclase:NO, sGC stimulators
PMID: 27900610, 9855623, 26547357, 29643251, 28360348, 18550612, 11242081

Reaction 8: Cinaciguat binds sGC:NO
Reaction: cinaciguat + Guanylate cyclase:NO => NO:sGC:cinaciguat
Compartment: cytosol
Where:
  cinaciguat = cinaciguat [Guide to Pharmacology:5168]
  NO:sGC:cinaciguat = complex of cinaciguat, Guanylate cyclase:NO
PMID: 22778174, 12086987, 28360348

Reaction 9: PDE5A dimer binds PDE5A inhibitors
Reaction: PDE5A inhibitors + PDE5A dimer => PDE5A dimer:PDE5A inhibitors
Compartment: cytosol
Where:
  PDE5A inhibitors = any of sildenafil, tadalafil, vardenafil, udenafil, avanafil, mirodenafil
  sildenafil = sildenafil [Guide to Pharmacology:4743]
  tadalafil = tadalafil [Guide to Pharmacology:7299]
  vardenafil = vardenafil [Guide to Pharmacology:7320]
  udenafil = udenafil [Guide to Pharmacology:11577]
  avanafil = avanafil [Guide to Pharmacology:7448]
  mirodenafil = mirodenafil [Guide to Pharmacology:11738]
  PDE5A dimer = complex of 2 Homologues of PDE5A
  Homologues of PDE5A = any of PDE5A
  PDE5A dimer:PDE5A inhibitors = complex of PDE5A inhibitors, PDE5A dimer
PMID: 28741090, 9598563, 19936151, 9600334, 8858389, 33088478, 26752541

Members (28): A0A8I3PI79, A0A8I3PNY6, CALD1, GUCY1A1, GUCY1A2, ITGB5, LMOD1, MYH11, MYL10, MYL11, MYL12A, MYL12B, MYL5, MYL6, MYL7, MYL9, MYLK, PAK1, PAK2, PDE5A, PELO, PXN, SORBS1, SORBS3, TLN1, TPM1, TPM3, VCL